Pathway: Phosphonate and phosphinate metabolism - Desulfatibacillum aliphaticivorans
KEGG pathway dal00440
Organism: Desulfatibacillum aliphaticivorans (Prokaryotes > Bacteria > Thermodesulfobacteriota > Desulfatibacillum)
The steps and any description are KEGG's general ones. This genome's genes are matched to them by orthology.
Class: Metabolism > Metabolism of other amino acids

[Reactions]
  Phosphoenolpyruvate <=> 3-Phosphonopyruvate (R00661, EC 5.4.2.9). Catalysed by phosphoenolpyruvate phosphomutase / 2-hydroxyethylphosphonate cytidylyltransferase: Dalk_1323.
  3-Phosphonopyruvate => Phosphonoacetaldehyde. 3-Phosphonopyruvate <=> Phosphonoacetaldehyde + CO2 (R04053, EC 4.1.1.82). Catalysed by phosphonopyruvate decarboxylase: Dalk_1322.
